Pathway: Phosphonate and phosphinate metabolism - Pleurodeles waltl (Iberian ribbed newt)
KEGG pathway pwl00440
Organism: Pleurodeles waltl (Iberian ribbed newt) (Eukaryotes > Animals > Amphibians > Caudata)
Derived from the reference map by orthology, which does not show that the pathway is active here.
Class: Metabolism > Metabolism of other amino acids

[Reactions]
  CMP-2-aminoethylphosphonate => Diacylglyceryl-2-aminoethylphosphonate. CMP-2-aminoethylphosphonate + 1,2-Diacyl-sn-glycerol <=> CMP + Diacylglyceryl-2-aminoethylphosphonate (R04920, EC 2.7.8.1). Catalysed by ethanolaminephosphotransferase: 138276821, SELENOI (138295403); choline/ethanolamine phosphotransferase: CEPT1 (138300097).
  N-Trimethyl-2-aminoethylphosphonate => CMP-N-trimethyl-2-aminoethylphosphonate. CTP + N-Trimethyl-2-aminoethylphosphonate <=> Diphosphate + CMP-N-trimethyl-2-aminoethylphosphonate (R02590, EC 2.7.7.15). Catalysed by choline-phosphate cytidylyltransferase: PCYT1B (138250217), PCYT1A (138265240).
  CMP-N-trimethyl-2-aminoethylphosphonate => Diacylglyceryl-N-trimethyl-2-aminoethylphosphonate. CMP-N-trimethyl-2-aminoethylphosphonate + 1,2-Diacyl-sn-glycerol <=> CMP + Diacylglyceryl-N-trimethyl-2-aminoethylphosphonate (R04922, EC 2.7.8.2). Catalysed by diacylglycerol cholinephosphotransferase: CHPT1 (138287972); choline/ethanolamine phosphotransferase: CEPT1.
